Organism: Zea mays CML322
Source: MaizeGDB_E2P2_CML322 E2P2 pathway table (computationally predicted pathway/genome database)

Steps:
1. pyruvate + NADH + H+ <=> (S)-lactate + NAD+ (EC 1.1.1.27)
   enzyme: L-lactate dehydrogenase, encoded by Zm00025ab238280, Zm00025ab238290

Genes (2): Zm00025ab238280, Zm00025ab238290

This is the pathway pyruvate fermentation to (S)-lactate

Identifier: PWY-5481
Synonyms: pyruvic acid fermentation to L-lactic acid
Pathway class: Pyruvate Fermentation to Lactate
Evidence in the reference record: computational

Summary (from the reference record of this pathway):
Pyruvate, the final product of glycolysis, is often converted to lactate in the absence of oxygen. The reaction helps the organism alleviate excess of reducing power in the form of NADH. The enzyme catalyzing this reaction, lactate dehydrogenase, is found in most organisms, including both prokaryotes and eukaryotes. Although there is evidence for protein with similarity to lactate dehydrogenase in Arabidopsis, the biochemical activity and biological importance of this enzyme has not been characterized in this species. But, there is evidence that lactose dehydrogenase transcripts are up-regulated in other plant species, such as tomato, under anoxic conditions. An accompanying rise in lactate dehydrogenase activity occurs under these conditions [PMID 9426593]. pyruvate, the final product of glycolysis, is often converted to lactate in the absence of oxygen. The reaction helps the organism alleviate excess of reducing power in the form of NADH. The enzyme catalyzing this reaction, lactate dehydrogenase, is found in most organisms, including both prokaryotes and eukaryotes.
